Protein homeostasis > ubiquitin-proteasome system > ubiquitin-fold protein conjugation > ubiquitin conjugation (ubiquitylation) > ubiquitin-ligase E3 activities > RBR-type E3 ligase activities > E3 ubiquitin ligase (RBR-Helicase)
Oropetium thomaeum, MapMan bin assignment (PLAZA 5.0)

Identifier: 19.2.2.1.4.4.3
Parent bin: Protein homeostasis > ubiquitin-proteasome system > ubiquitin-fold protein conjugation > ubiquitin conjugation (ubiquitylation) > ubiquitin-ligase E3 activities > RBR-type E3 ligase activities

Genes assigned to this bin (2):
- Ot_Chr7_gn37938
- Ot_Chr7_g28347
